Organism: Oryza sativa Kitaake
Source: MapMan bin assignment (PLAZA 5.0)

Module N (3):
OsKitaake07g250400, OsKitaake05g221400, OsKitaake03g313600

Module Q (4):
OsKitaake05g238800, OsKitaake03g356500, OsKitaake01g355800, OsKitaake01g305600

Module P (2):
OsKitaake12g085200, OsKitaake12g148600

Non-core modules (35):
OsKitaake06g289000, OsKitaake08g249000, OsKitaake08g040500, OsKitaake03g025500, OsKitaake01g295700, OsKitaake05g245300, OsKitaake03g143100, OsKitaake08g161500, OsKitaake02g182500, OsKitaake02g211900, OsKitaake01g314200, OsKitaake01g326300, OsKitaake07g209000, OsKitaake07g248500, OsKitaake05g017700, OsKitaake04g072800, OsKitaake07g151000, OsKitaake03g155000, OsKitaake02g383400, OsKitaake08g204800, OsKitaake05g208900, OsKitaake01g335300, OsKitaake10g184600, OsKitaake01g129000, OsKitaake06g281400,
OsKitaake07g246700, OsKitaake03g071100, OsKitaake12g050700, OsKitaake09g205800, OsKitaake08g246800, OsKitaake03g294700, OsKitaake10g204100, OsKitaake09g145700, OsKitaake09g198000, OsKitaake10g206800

Assembly (1):
OsKitaake03g030200

MapMan bin: Cellular respiration > oxidative phosphorylation > NADH dehydrogenase complex
Identifier: 2.4.1
Parent bin: Cellular respiration > oxidative phosphorylation
Child terms with annotated genes: Cellular respiration > oxidative phosphorylation > NADH dehydrogenase complex > module N (electron input) (3); Cellular respiration > oxidative phosphorylation > NADH dehydrogenase complex > module Q (electron output) (4); Cellular respiration > oxidative phosphorylation > NADH dehydrogenase complex > module P (proton translocation) (2); Cellular respiration > oxidative phosphorylation > NADH dehydrogenase complex > non-core modules (35); Cellular respiration > oxidative phosphorylation > NADH dehydrogenase complex > assembly (1)
